One subsystem of Gut microbiome atlas model msp_0624, a genome-scale metabolic model of unclassified Ruminococcaceae (metagenomic species pangenome msp_0624): 10 reactions.
The model file names no subsystems; reactions are grouped by the subsystem or pathway that their identifiers have in BiGG, VMH, KEGG or MetaCyc, so a group may be only a fragment of its pathway.

- 2 Pyruvate + H+ → CO2 + ALCTT in the cytosol. 2-Acetolactate pyruvate-lyase (carboxylating) (EC 2.2.1.6, 4.1.3.18), no gene assigned.
- H2O + 3-Methyl-2-oxobutanoate + 5-10-Methylenetetrahydrofolate ⇌ Tetrahydrofolate + 2-Dehydropantoate in the cytosol. 5,10-Methylenetetrahydrofolate:3-methyl-2-oxobutanoate (EC 2.1.2.11), no gene assigned.
- NADPH + H+ + 2-Dehydropantoate → NADP + Pantoate in the cytosol. (R)-Pantoate:NADP+ 2-oxidoreductase (EC 1.1.1.169), no gene assigned.
- ATP + Pantetheine → ADP + Phosphopantetheine in the cytosol. ATP:pantothenate 4'-phosphotransferase (EC 2.7.1.33, 2.7.1.34), no gene assigned.
- ATP + Phosphopantetheine ⇌ PPi + Dephospho-CoA in the cytosol. ATP:pantetheine-4'-phosphate adenylyltransferase (EC 2.7.7.3), no gene assigned.
- ATP + Dephospho-CoA → ADP + CoA in the cytosol. ATP:dephospho-CoA 3'-phosphotransferase (EC 2.7.1.24), no gene assigned.
- ATP + N-Pantothenoylcysteine ⇌ ADP + (R)-4'-Phosphopantothenoyl-L-cysteine in the cytosol. ATP:pantothenate 4'-phosphotransferase (EC 2.7.1.33), no gene assigned.
- H+ + (R)-4'-Phosphopantothenoyl-L-cysteine → CO2 + Phosphopantetheine in the cytosol. N-[(R)-4'-Phosphopantothenoyl]-L-cysteine carboxy-lyase (EC 4.1.1.36), no gene assigned.
- CoA + apo-ACP → Adenosine 3-5-bisphosphate + ACP in the cytosol. CoA:apo-[acyl-carrier-protein] pantetheinephosphotransferase (EC 2.7.8.7), no gene assigned.
- ATP + PAN → ADP + 4-phosphopantothenate in the cytosol. ATP:pantothenate 4'-phosphotransferase (EC 2.7.1.33), no gene assigned.

Subsystem: Pantothenate and CoA biosynthesis